IMP biosynthesis via salvage pathway in Nonomuraea montanisoli

Class: Purine metabolism. Proteins placed by automatic annotation (unreviewed entries).

Sub-pathway: IMP from hypoxanthine
Step 1 of 1: hypoxanthine phosphoribosyltransferase (EC 2.4.2.8). Genes: hpt (HTZ77_14195, A0A7Y6I905)
  GMP + diphosphate = guanine + 5-phospho-alpha-D-ribose 1-diphosphate [RHEA:25424]
  IMP + diphosphate = hypoxanthine + 5-phospho-alpha-D-ribose 1-diphosphate [RHEA:17973]
